A KEGG organism pathway
Organism: Paenibacillus sabinae (Prokaryotes > Bacteria > Bacilli > Paenibacillus)
Projected from a reference pathway through KEGG orthologs, so not all of it need apply to this organism.

Genes
* PSAB_21555: preprotein translocase subunit SecY [K03076]
* PSAB_21740: preprotein translocase subunit SecE [K03073]
* PSAB_00805: preprotein translocase subunit SecG [K03075]
* PSAB_18155: protein-export membrane protein SecD [K03072]
* PSAB_18150: protein-export membrane protein secF [K03074]
* PSAB_18185: preprotein translocase subunit YajC [K03210]
* PSAB_24235: membrane protein insertase, YidC/Oxa1 family [K03217]
* PSAB_12935: YidC/Oxa1 family membrane protein insertase [K03217]
* PSAB_22265: preprotein translocase subunit SecA [K03070; EC 7.4.2.8]
* PSAB_14975: signal recognition particle protein [K03106; EC 3.6.5.4]
* PSAB_11985: signal recognition particle-docking protein FtsY [K03110]
* PSAB_12380: arsenite-translocating ATPase ArsA [K01551; EC 7.3.2.7, 7.3.-.-]
* PSAB_05050: twin arginine translocase protein A [K03116]
* PSAB_12300: twin-arginine translocation protein, TatA/E family subunit [K03116]
* PSAB_05055: Sec-independent protein translocase subunit TatC [K03118]
* PSAB_12305: Sec-independent protein translocase TatC [K03118]
* PSAB_12310: twin arginine-targeting protein translocase TatC [K03118]
* PSAB_02770: signal peptidase I [K03100; EC 3.4.21.89]
* PSAB_10410: signal peptidase I [K03100; EC 3.4.21.89]
* PSAB_14930: signal peptidase I (SPase I) (Leader peptidase I) [K03100; EC 3.4.21.89]
* PSAB_17295: lipoprotein signal peptidase [K03101; EC 3.4.23.36]

This pathway is Protein export - Paenibacillus sabinae.
KEGG pathway psab03060
Class: Genetic Information Processing > Folding, sorting and degradation

The protein export is the active transport of proteins from the cytoplasm to the exterior of the cell, or to the periplasmic compartment in Gram-negative bacteria. The sec dependent pathway is the general protein export system that transports newly synthesized proteins into or across the cell membrane. The translocation channel is formed from a conserved trimeric membrane protein complex, called the Sec61/SecY complex. The twin-arginine translocation (Tat) pathway is another protein transport system that transports folded proteins in bacteria, archaea, and chloroplasts. Many Tat systems comprise three functionally different membrane proteins, TatA, TatB, and TatC, but TatA and TatE seem to have overlapping functions, with TatA having by far the more important role.
